MapMan bin: Vesicle trafficking > post-Golgi trafficking > target membrane fusion > regulation > regulatory protein (VPS45)
Species: Digitaria exilis
Database: MapMan bin assignment (PLAZA 5.0)
Identifier: 22.3.5.2.1
Parent bin: Vesicle trafficking > post-Golgi trafficking > target membrane fusion > regulation

Genes assigned to this bin (2):
- Dexi1A01G0015120
- Dexi1B01G0014150
